Tyrosine metabolism in Bifidobacterium pseudocatenulatum ERR2221142
Subsystem of AGORA2 Bifidobacterium pseudocatenulatum ERR2221142, a genome-scale metabolic model of Bifidobacterium pseudocatenulatum ERR2221142, version 2.01. It holds 3 reactions and 5 genes.

reaction | equation | compartment | EC | gene rule | PMID
Arogenate dehydrogenase (NAD+) | L-Arogenate + Nicotinamide adenine dinucleotide ⇌ Carbon dioxide + Nicotinamide adenine dinucleotide - reduced + L-tyrosine | cytosol | 1.3.1.43 | ERR2221142.contigs.RAST.CDS.633 | -
Arogenate dehydrogenase (NADP+) | L-Arogenate + Nicotinamide adenine dinucleotide phosphate ⇌ Carbon dioxide + Nicotinamide adenine dinucleotide phosphate - reduced + L-tyrosine | cytosol | 1.3.1.78 | ERR2221142.contigs.RAST.CDS.633 | -
Tyrosine Transaminase | 2-Oxoglutarate + L-tyrosine ⇌ 3-(4-hydroxyphenyl)pyruvate + L-glutamate | cytosol | 2.6.1.1, 2.6.1.5, 2.6.1.57, 2.6.1.9 | (ERR2221142.contigs.RAST.CDS.1671 or ERR2221142.contigs.RAST.CDS.1346 or ERR2221142.contigs.RAST.CDS.1399) or ERR2221142.contigs.RAST.CDS.1346 or (unknown gene and ERR2221142.contigs.RAST.CDS.568) | -